# Cationic antimicrobial peptide (CAMP) resistance - Thermotoga sp. RQ2
KEGG pathway trq01503
Organism: Thermotoga sp. RQ2 (Prokaryotes > Bacteria > Thermotogota > Thermotoga)
Derived from the reference map by orthology, which does not show that the pathway is active here.
Class: Human Diseases > Drug resistance: antimicrobial

[Genes]
* TRQ2_1148: ErfK/YbiS/YcfS/YnhG family protein [K19236]
* TRQ2_0365: protease Do [K04771; EC 3.4.21.107]
